# Oxidative phosphorylation - Halobacterium noricense
KEGG pathway hno00190
Organism: Halobacterium noricense (Prokaryotes > Archaea > Methanobacteriota > Halobacterium)
Genes are placed on KEGG's reference pathway by orthology. The organism may not use every step.
Class: Metabolism > Energy metabolism

## Reactions
* Succinate + Quinone => Fumarate + Hydroquinone. Quinone + Succinate <=> Hydroquinone + Fumarate (R02164, EC 1.3.5.1). Catalysed by succinate dehydrogenase flavoprotein subunit: LT974_09130; succinate dehydrogenase iron-sulfur subunit: LT974_09125; succinate dehydrogenase cytochrome b subunit: sdhC (LT974_09115); succinate dehydrogenase membrane anchor subunit: LT974_09120.
* Ubiquinone + NADH + H+ => Ubiquinol + NAD+. Ubiquinone + NADH + H+ + 4 H+ <=> Ubiquinol + NAD+ + 4 H+ (R11945, EC 7.1.1.2). Catalysed by NADH-quinone oxidoreductase subunit A: LT974_03310; NADH-quinone oxidoreductase subunit B: LT974_03305; NADH-quinone oxidoreductase subunit H: LT974_03295; NADH-quinone oxidoreductase subunit I: LT974_03290; NADH-quinone oxidoreductase subunit J: LT974_03280, LT974_03285; NADH-quinone oxidoreductase subunit K: nuoK (LT974_03275); NADH-quinone oxidoreductase subunit L: nuoL (LT974_03270); NADH-quinone oxidoreductase subunit M: LT974_03265; NADH-quinone oxidoreductase subunit N: LT974_03260; NADH-quinone oxidoreductase subunit C/D: LT974_03300.

## Other genes on the map
* LT974_03590: FAD-dependent oxidoreductase [K03885; EC 1.6.5.9]
* LT974_04980: FAD-dependent oxidoreductase [K03885; EC 1.6.5.9]
* cyoE (LT974_03190): heme o synthase [K02257; EC 2.5.1.141]
* LT974_03205: heme-copper oxidase subunit III [K02276; EC 7.1.1.9]
* ctaD (LT974_03230): cytochrome c oxidase subunit I [K02274; EC 7.1.1.9]
* LT974_05310: cbb3-type cytochrome c oxidase subunit I [K02274; EC 7.1.1.9]
* LT974_14115: cbb3-type cytochrome c oxidase subunit I [K02274; EC 7.1.1.9]
* coxB (LT974_03195): cytochrome c oxidase subunit II [K02275; EC 7.1.1.9]
* LT974_11515: COX15/CtaA family protein [K02259; EC 1.17.99.9]
* LT974_13995: ATP synthase subunit A [K02117; EC 7.1.2.2, 7.2.2.1]
* LT974_14000: ATP synthase subunit B [K02118]
* LT974_13985: V-type ATP synthase subunit C [K02119]
* LT974_14005: V-type ATP synthase subunit D [K02120]
* LT974_13980: V-type ATP synthase subunit E [K02121]
* LT974_13990: V-type ATP synthase subunit F [K02122]
* ahaH (LT974_13965): ATP synthase archaeal subunit H [K02107]
* LT974_13970: V-type ATP synthase subunit I [K02123]
* LT974_13975: F0F1 ATP synthase subunit C [K02124]
* LT974_02100: inorganic diphosphatase [K01507; EC 3.6.1.1]

## Modules complete in this genome
* Succinate dehydrogenase, prokaryotes (M00149)
* Cytochrome c oxidase, prokaryotes (M00155)
* V/A-type ATPase, prokaryotes (M00159)
